IMP biosynthesis via de novo pathway in Marinobacter salsuginis

Class: Purine metabolism. Proteins placed by automatic annotation (unreviewed entries).

Sub-pathway: IMP from 5-formamido-1-(5-phospho-D-ribosyl)imidazole-4-carboxamide
Step 1 of 1: IMP cyclohydrolase (EC 3.5.4.10); phosphoribosylaminoimidazolecarboxamide formyltransferase (EC 2.1.2.3). Genes: purH (MS5N3_13870, A0A5M3PMG8)
  IMP + H2O = 5-formamido-1-(5-phospho-D-ribosyl)imidazole-4-carboxamide [RHEA:18445]
  (6R)-10-formyltetrahydrofolate + 5-amino-1-(5-phospho-beta-D-ribosyl)imidazole-4-carboxamide = 5-formamido-1-(5-phospho-D-ribosyl)imidazole-4-carboxamide + (6S)-5,6,7,8-tetrahydrofolate [RHEA:22192]

Sub-pathway: N(1)-(5-phospho-D-ribosyl)glycinamide from 5-phospho-alpha-D-ribose 1-diphosphate
Step 1 of 2: amidophosphoribosyltransferase (EC 2.4.2.14). Genes: purF (MS5N3_01210, A0A5M3PIE6)
  5-phospho-beta-D-ribosylamine + L-glutamate + diphosphate = 5-phospho-alpha-D-ribose 1-diphosphate + L-glutamine + H2O [RHEA:14905]
Step 2 of 2: phosphoribosylamine--glycine ligase (EC 6.3.4.13). Genes: purD (MS5N3_13880, A0A5M3PM40)
  5-phospho-beta-D-ribosylamine + glycine + ATP = N(1)-(5-phospho-beta-D-ribosyl)glycinamide + ADP + phosphate + H(+) [RHEA:17453]

Sub-pathway: N(2)-formyl-N(1)-(5-phospho-D-ribosyl)glycinamide from N(1)-(5-phospho-D-ribosyl)glycinamide (10-formyl THF route)
Step 1 of 1: phosphoribosylglycinamide formyltransferase 1 (EC 2.1.2.2). Genes: purN (MS5N3_32700, A0A5M3PSW4)
  N(1)-(5-phospho-beta-D-ribosyl)glycinamide + (6R)-10-formyltetrahydrofolate = N(2)-formyl-N(1)-(5-phospho-beta-D-ribosyl)glycinamide + (6S)-5,6,7,8-tetrahydrofolate + H(+) [RHEA:15053]

Sub-pathway: N(2)-formyl-N(1)-(5-phospho-D-ribosyl)glycinamide from N(1)-(5-phospho-D-ribosyl)glycinamide (formate route)
Step 1 of 1: phosphoribosylglycinamide formyltransferase 2 (EC 6.3.1.21). Genes: purT (MS5N3_22650, A0A5M3PPI9)
  N(1)-(5-phospho-beta-D-ribosyl)glycinamide + formate + ATP = N(2)-formyl-N(1)-(5-phospho-beta-D-ribosyl)glycinamide + ADP + phosphate + H(+) [RHEA:24829]

Sub-pathway: 5-amino-1-(5-phospho-D-ribosyl)imidazole from N(2)-formyl-N(1)-(5-phospho-D-ribosyl)glycinamide
Step 1 of 2: phosphoribosylformylglycinamidine synthase (EC 6.3.5.3). Genes: purL (MS5N3_22710, A0A5M3PPI3)
  N(2)-formyl-N(1)-(5-phospho-beta-D-ribosyl)glycinamide + L-glutamine + ATP + H2O = 2-formamido-N(1)-(5-O-phospho-beta-D-ribosyl)acetamidine + L-glutamate + ADP + phosphate + H(+) [RHEA:17129]
Step 2 of 2: phosphoribosylformylglycinamidine cyclo-ligase (EC 6.3.3.1). Genes: purM (MS5N3_32690, A0A5M3PSG9)
  2-formamido-N(1)-(5-O-phospho-beta-D-ribosyl)acetamidine + ATP = 5-amino-1-(5-phospho-beta-D-ribosyl)imidazole + ADP + phosphate + H(+) [RHEA:23032]

Sub-pathway: 5-amino-1-(5-phospho-D-ribosyl)imidazole-4-carboxylate from 5-amino-1-(5-phospho-D-ribosyl)imidazole (N5-CAIR route)
Step 1 of 2: 5-(carboxyamino)imidazole ribonucleotide synthase (EC 6.3.4.18). Genes: purK (MS5N3_05680, A0A5M3PJQ8)
  5-amino-1-(5-phospho-beta-D-ribosyl)imidazole + hydrogencarbonate + ATP = 5-carboxyamino-1-(5-phospho-D-ribosyl)imidazole + ADP + phosphate + 2 H(+) [RHEA:19317]
Step 2 of 2: 5-(carboxyamino)imidazole ribonucleotide mutase (EC 5.4.99.18). Genes: purE (MS5N3_05670, A0A5M3PK42)
  5-carboxyamino-1-(5-phospho-D-ribosyl)imidazole + H(+) = 5-amino-1-(5-phospho-D-ribosyl)imidazole-4-carboxylate [RHEA:13193]

Sub-pathway: 5-amino-1-(5-phospho-D-ribosyl)imidazole-4-carboxamide from 5-amino-1-(5-phospho-D-ribosyl)imidazole-4-carboxylate
Step 1 of 2: phosphoribosylaminoimidazolesuccinocarboxamide synthase (EC 6.3.2.6). Genes: purC (MS5N3_02480, A0A5M3PIU0)
  5-amino-1-(5-phospho-D-ribosyl)imidazole-4-carboxylate + L-aspartate + ATP = (2S)-2-[5-amino-1-(5-phospho-beta-D-ribosyl)imidazole-4-carboxamido]succinate + ADP + phosphate + 2 H(+) [RHEA:22628]
Step 2 of 2: adenylosuccinate lyase (EC 4.3.2.2). Genes: purB (MS5N3_03100, A0A5M3PJA1)
  (2S)-2-[5-amino-1-(5-phospho-beta-D-ribosyl)imidazole-4-carboxamido]succinate = 5-amino-1-(5-phospho-beta-D-ribosyl)imidazole-4-carboxamide + fumarate [RHEA:23920]
  N(6)-(1,2-dicarboxyethyl)-AMP = fumarate + AMP [RHEA:16853]

Sub-pathway: formate from 10-formyl-5,6,7,8-tetrahydrofolate
Step 1 of 1: formyltetrahydrofolate deformylase (EC 3.5.1.10). Genes: purU-3 (MS5N3_32100, A0A5M3PSQ1)
  (6R)-10-formyltetrahydrofolate + H2O = (6S)-5,6,7,8-tetrahydrofolate + formate + H(+) [RHEA:19833]
